MapMan bin: Protein translocation > endoplasmic reticulum > GET post-translational insertion system > GET3 component
Species: Cyanidioschyzon merolae
Database: MapMan bin assignment (Mercator4 X4, Ensembl Plants 39)
Identifier: 23.3.2.1
Parent bin: Protein translocation > endoplasmic reticulum > GET post-translational insertion system

Genes assigned to this bin (2):
- CYME_CMP225C (probable arsenite translocating ATPase)
- CYME_CMP235C (arsenite translocating ATPase)
